A KEGG organism pathway
Organism: Candidatus Dehalogenimonas loeffleri (Prokaryotes > Bacteria > Chloroflexota > Dehalogenimonas)
Genes are placed on KEGG's reference pathway by orthology. The organism may not use every step.
Only part of this genome's gene assignments is listed here.

Reactions
L-Lysine <=> (3S)-3,6-Diaminohexanoate (R00461, EC 5.4.3.2). Catalysed by lysine 2,3-aminomutase: V8247_01060.

This pathway is Lysine degradation - Candidatus Dehalogenimonas loeffleri.
KEGG pathway dlf00310
Class: Metabolism > Amino acid metabolism
